Organism: Triticum turgidum
Source: MapMan bin assignment (PLAZA 5.0)

Platform subcomplex (4):
TRITD1Bv1G136260, TRITD1Av1G144190, TRITD6Bv1G201610, TRITD5Av1G008180

Arc lamp subcomplex (7):
TRITD1Av1G035670, TRITD1Bv1G047780, TRITD4Av1G029390, TRITD4Bv1G140110, TRITD6Av1G160170, TRITD7Av1G214810, TRITD7Bv1G164460

Catalytic core subcomplex (11):
TRITD1Bv1G219440, TRITD2Av1G207360, TRITD2Bv1G171010, TRITD3Bv1G005650, TRITD3Bv1G080860, TRITD4Bv1G116920, TRITD5Av1G193730, TRITD6Av1G018240, TRITD6Av1G116850, TRITD6Bv1G212600, TRITD7Av1G048940

MapMan bin: Cell cycle organisation > mitosis and meiosis > metaphase to anaphase transition > Anaphase-Promoting Complex/Cyclosome (APC/C)-dependent ubiquitination > APC/C E3 ubiquitin protein ligase complex
Identifier: 13.3.3.1.1
Parent bin: Cell cycle organisation > mitosis and meiosis > metaphase to anaphase transition > Anaphase-Promoting Complex/Cyclosome (APC/C)-dependent ubiquitination
Child terms with annotated genes: Cell cycle organisation > mitosis and meiosis > metaphase to anaphase transition > Anaphase-Promoting Complex/Cyclosome (APC/C)-dependent ubiquitination > APC/C E3 ubiquitin protein ligase complex > platform subcomplex (4); Cell cycle organisation > mitosis and meiosis > metaphase to anaphase transition > Anaphase-Promoting Complex/Cyclosome (APC/C)-dependent ubiquitination > APC/C E3 ubiquitin protein ligase complex > arc lamp subcomplex (7); Cell cycle organisation > mitosis and meiosis > metaphase to anaphase transition > Anaphase-Promoting Complex/Cyclosome (APC/C)-dependent ubiquitination > APC/C E3 ubiquitin protein ligase complex > catalytic core subcomplex (11)
